Purine and Pyrimidine Biosynthesis in Nitratireductor soli ZZ 1
Subsystem of EMBL GEMs Nitratireductor soli ZZ 1, a genome-scale metabolic model of Nitratireductor soli ZZ 1. It holds 24 reactions and 25 genes.
The model file names no subsystems; reactions are grouped by the subsystem or pathway that their identifiers have in BiGG, VMH, KEGG or MetaCyc, so a group may be only a fragment of its pathway.

1. Adenylosuccinate synthase, EC 6.3.4.4
   L-Aspartate + GTP + IMP → N6-(1,2-Dicarboxyethyl)-AMP + GDP + 2 H+ + Phosphate  (cytosol)
   Genes: WP_048644875.1

2. Adenylsuccinate lyase, EC 4.3.2.2
   N6-(1,2-Dicarboxyethyl)-AMP ⇌ AMP + Fumarate  (cytosol)
   Genes: WP_048647910.1

3. Adenylosuccinate lyase, EC 4.3.2.2
   (S)-2-[5-Amino-1-(5-phospho-D-ribosyl)imidazole-4-carboxamido]succinate ⇌ 5-Amino-1-(5-Phospho-D-ribosyl)imidazole-4-carboxamide + Fumarate  (cytosol)
   Genes: WP_048647910.1

4. Phosphoribosylaminoimidazolecarboxamide formyltransferase, EC 2.1.2.3
   10-Formyltetrahydrofolate + 5-Amino-1-(5-Phospho-D-ribosyl)imidazole-4-carboxamide ⇌ 5-Formamido-1-(5-phospho-D-ribosyl)imidazole-4-carboxamide + 5,6,7,8-Tetrahydrofolate  (cytosol)
   Genes: WP_048644812.1

5. IMP cyclohydrolase, EC 3.5.4.10
   H2O + IMP ⇌ 5-Formamido-1-(5-phospho-D-ribosyl)imidazole-4-carboxamide  (cytosol)
   Genes: WP_048644812.1

6. Phosphoribosylglycinamide formyltransferase, EC 2.1.2.2
   10-Formyltetrahydrofolate + N1-(5-Phospho-D-ribosyl)glycinamide ⇌ N2-Formyl-N1-(5-phospho-D-ribosyl)glycinamide + H+ + 5,6,7,8-Tetrahydrofolate  (cytosol)
   Genes: WP_048647692.1

7. Phosphoribosylformylglycinamidine synthase, EC 6.3.5.3
   ATP + N2-Formyl-N1-(5-phospho-D-ribosyl)glycinamide + L-Glutamine + H2O → ADP + 2-(Formamido)-N1-(5-phospho-D-ribosyl)acetamidine + L-Glutamate + H+ + Phosphate  (cytosol)
   Genes: WP_048647898.1 or WP_048647903.1

8. Phosphoribosylaminoimidazole synthase, EC 6.3.3.1
   ATP + 2-(Formamido)-N1-(5-phospho-D-ribosyl)acetamidine → ADP + 5-amino-1-(5-phospho-D-ribosyl)imidazole + 2 H+ + Phosphate  (cytosol)
   Genes: WP_087587116.1

9. Phosphoribosylaminoimidazole carboxylase, EC 6.3.4.18
   5-amino-1-(5-phospho-D-ribosyl)imidazole + ATP + Bicarbonate → 5-phosphoribosyl-5-carboxyaminoimidazole + ADP + H+ + Phosphate  (cytosol)
   Genes: WP_048644763.1

10. Phosphoribosylaminoimidazole carboxylase (mutase rxn), EC 5.4.99.18
   5-amino-1-(5-phospho-D-ribosyl)imidazole-4-carboxylate ⇌ 5-phosphoribosyl-5-carboxyaminoimidazole  (cytosol)
   Genes: WP_048644764.1

11. Aspartate carbamoyltransferase, EC 2.1.3.2
   L-Aspartate + Carbamoyl phosphate → N-Carbamoyl-L-aspartate + H+ + Phosphate  (cytosol)
   Genes: WP_048646295.1

12. Dihydroorotase, EC 3.5.2.3
   (S)-Dihydroorotate + H2O ⇌ N-Carbamoyl-L-aspartate + H+  (cytosol)
   Genes: WP_048645430.1 or WP_048646296.1 or WP_048649258.1

13. CTP synthase (glutamine), EC 6.3.4.2
   ATP + L-Glutamine + H2O + UTP → ADP + CTP + L-Glutamate + 2 H+ + Phosphate  (cytosol)
   Genes: WP_087587178.1

14. Dihydoorotic acid dehydrogenase (quinone8)
   (S)-Dihydroorotate + Ubiquinone-8 → Orotate + Ubiquinol-8  (cytosol)
   Genes: WP_048648236.1

15. Orotate phosphoribosyltransferase, EC 2.4.2.10
   Orotidine 5'-phosphate + Diphosphate ⇌ Orotate + 5-Phospho-alpha-D-ribose 1-diphosphate  (cytosol)
   Genes: WP_048648933.1

16. Glutamine phosphoribosyldiphosphate amidotransferase, EC 2.4.2.14
   L-Glutamine + H2O + 5-Phospho-alpha-D-ribose 1-diphosphate → L-Glutamate + Diphosphate + 5-Phospho-beta-D-ribosylamine  (cytosol)
   Genes: WP_048647800.1

17. Phosphoribosylglycinamide synthase, EC 6.3.4.13
   ATP + Glycine + 5-Phospho-beta-D-ribosylamine ⇌ ADP + N1-(5-Phospho-D-ribosyl)glycinamide + H+ + Phosphate  (cytosol)
   Genes: WP_048646017.1 or WP_087587116.1

18. Dihydroorotic acid (menaquinone-8)
   (S)-Dihydroorotate + Menaquinone 8 → Menaquinol 8 + Orotate  (cytosol)
   Genes: WP_048648236.1

19. IMP dehydrogenase, EC 1.1.1.205
   H2O + IMP + NAD+ → H+ + NADH + Xanthosine 5'-phosphate  (cytosol)
   Genes: WP_048648923.1

20. GMP synthase, EC 6.3.5.2
   ATP + Ammonium + Xanthosine 5'-phosphate → AMP + GMP + 2 H+ + Diphosphate  (cytosol)
   Genes: WP_048647109.1 or WP_048648997.1 or WP_053086127.1

21. Guanylate kinase  GMPdATP, EC 2.7.4.8
   DATP + GMP ⇌ DADP + GDP  (cytosol)
   Genes: WP_087587119.1

22. GMP synthase, EC 6.3.5.2
   ATP + L-Glutamine + H2O + Xanthosine 5'-phosphate → AMP + L-Glutamate + GMP + 2 H+ + Diphosphate  (cytosol)
   Genes: WP_048647109.1 or WP_048648997.1 or WP_053086127.1

23. Orotidine-5'-phosphate decarboxylase, EC 4.1.1.23
   H+ + Orotidine 5'-phosphate → CO2 + UMP  (cytosol)
   Genes: WP_048647173.1

24. Phosphoribosylaminoimidazolesuccinocarboxamide synthase, EC 6.3.2.6
   5-amino-1-(5-phospho-D-ribosyl)imidazole-4-carboxylate + L-Aspartate + ATP → (S)-2-[5-Amino-1-(5-phospho-D-ribosyl)imidazole-4-carboxamido]succinate + ADP + H+ + Phosphate  (cytosol)
   Genes: WP_048647906.1

Genes: WP_048647910.1, WP_048644875.1, WP_048644812.1, WP_048644763.1, WP_048644764.1, WP_048646295.1, WP_087587178.1, WP_048648236.1, WP_048645430.1, WP_048646296.1, WP_048649258.1, WP_048647692.1, WP_087587119.1, WP_048647800.1, WP_048647109.1, WP_048648997.1, WP_053086127.1, WP_048648923.1, WP_048647173.1, WP_048648933.1, WP_048646017.1, WP_087587116.1, WP_048647906.1, WP_048647898.1, WP_048647903.1